# Biosynthesis of various plant secondary metabolites - Bifidobacterium angulatum
KEGG pathway bang00999
Organism: Bifidobacterium angulatum (Prokaryotes > Bacteria > Actinomycetota > Bifidobacterium)
Genes are placed on KEGG's reference pathway by orthology. The organism may not use every step.
Class: Metabolism > Biosynthesis of other secondary metabolites

[Reactions]
* L-Methionine => S-Adenosyl-L-methionine. Orthophosphate + Diphosphate + S-Adenosyl-L-methionine <=> ATP + L-Methionine + H2O (R00177, EC 2.5.1.6). Catalysed by S-adenosylmethionine synthetase: BBAG_0446.
* cis-beta-D-Glucosyl-2-hydroxycinnamate => cis-2-Hydroxycinnamate. cis-beta-D-Glucosyl-2-hydroxycinnamate + H2O <=> cis-2-Hydroxycinnamate + D-Glucose (R04998, EC 3.2.1.21). Catalysed by beta-glucosidase: BBAG_1200, BBAG_1208; beta-glucosidase: BBAG_0148.
